Lipopolysaccharide biosynthesis in Candidatus Ishikawaella capsulata Mpkobe
Subsystem of KBase model GCF_000828515.1, a genome-scale metabolic model of Candidatus Ishikawaella capsulata Mpkobe. It holds 18 reactions.
The model file names no subsystems; reactions are grouped by the subsystem or pathway that their identifiers have in BiGG, VMH, KEGG or MetaCyc, so a group may be only a fragment of its pathway.

1. phosphoenolpyruvate:D-arabinose-5-phosphate C-(1-carboxyvinyl)transferase (phosphate-hydrolysing, 2-carboxy-2-oxoethyl-forming) (rxn02331_c0), EC 2.5.1.55, 4.1.2.16
   H2O + Phosphoenolpyruvate + D-Arabinose5-phosphate => Phosphate + 3-Deoxy-D-manno-octulosonate8-phosphate  (cytosol)
   KEGG R03254

2. 3-Deoxy-D-manno-octulosonate-8-phosphate 8-phosphohydrolase (rxn02404_c0), EC 3.1.3.45
   H2O + 3-Deoxy-D-manno-octulosonate8-phosphate => Phosphate + KDO  (cytosol)
   KEGG R03350

3. CTP:3-deoxy-D-manno-octulosonate cytidylyltransferase (rxn02405_c0), EC 2.7.7.38
   CTP + KDO => PPi + H+ + CMP-KDO  (cytosol)
   KEGG R03351

4. CMP-3-deoxy-D-manno-oct-2-ulosonate:lipid IVA 3-deoxy-D-manno-oct-2-ulosonate transferase (rxn03182_c0), EC 2.4.99.12
   CMP-KDO + Lipid IV(A) => CMP + H+ + KDO-lipid IV(A)  (cytosol)
   KEGG R04658

5. CMP-3-deoxy-D-manno-oct-2-ulosonate:(KDO)-lipid IVA 3-deoxy-D-manno-oct-2-ulosonate transferase (rxn03439_c0), EC 2.4.99.13
   CMP-KDO + KDO-lipid IV(A) => CMP + H+ + kdo2-lipid iva  (cytosol)
   KEGG R06285

6. Endotoxin Synthesis (lauroyl transferase) (rxn06865_c0), EC 2.3.1.-, 2.3.1.241
   kdo2-lipid iva + Dodecanoyl-ACP => Lauroyl-KDO2-lipid IV(A) + ACP  (cytosol)
   KEGG R05146

7. Endotoxin Synthesis (myristoyl transferase) (rxn06848_c0), EC 2.3.1.-
   Lauroyl-KDO2-lipid IV(A) + Myristoyl-ACP => kdo2-lipid a + ACP  (cytosol)
   KEGG R05075

8. (R)-3-Hydroxytetradecanoly-[acyl-carrier-protein]:UDP-N-acetyl-glucosamine 3-O-(3-hydroxytetradecanoyl)transferase (rxn06729_c0), EC 2.3.1.129
   UDP-N-acetylglucosamine + H+ + HMA => UDP-3-O-(beta-hydroxymyristoyl)-N-acetylglucosamine + ACP  (cytosol)
   KEGG R04567

9. UDP-3-O-[(3R)-3-hydroxymyristoyl]-N-acetylglucosamine amidohydrolase (rxn03146_c0), EC 3.5.1.108
   H2O + UDP-3-O-(beta-hydroxymyristoyl)-N-acetylglucosamine => Acetate + UDP-3-O-(beta-hydroxymyristoyl)-D-glucosamine  (cytosol)
   KEGG R04587

10. (3R)-3-hydroxymyristoyl-[acyl-carrier protein]:UDP-3-O-[(3R)-3-hydroxymyristoyl]-alpha-D-glucosamine N-acetyltransferase (rxn06723_c0), EC 2.3.1.191
   UDP-3-O-(beta-hydroxymyristoyl)-D-glucosamine + HMA => UDP-2,3-bis(3-hydroxytetradecanoyl)glucosamine + ACP  (cytosol)
   KEGG R04550

11. UDP-2,3-bis(3-hydroxytetradecanoyl)glucosamine:2,3-bis-(3-hydroxytetradecanoyl)-alpha-D-glucosaminyl-1-phosphate 2,3-bis(3-hydroxytetradecanoyl)-glucosaminyltransferase (rxn03159_c0), EC 2.4.1.182
   UDP-2,3-bis(3-hydroxytetradecanoyl)glucosamine + Lipid X => UDP + Lipid A disaccharide  (cytosol)
   KEGG R04606

12. ATP:2,3,2',3'-tetrakis(3-hydroxytetradecanoyl)-D-glucosaminyl-beta-D-1,6-glucosaminyl-alpha-phosphate 4-O'-phosphotransferase (rxn03181_c0), EC 2.7.1.130
   ATP + Lipid A disaccharide => ADP + H+ + Lipid IV(A)  (cytosol)
   KEGG R04657

13. UDP-2,3-bis[(3R)-3-hydroxymyristoyl]-alpha-D-glucosamine 2,3-bis[(3R)-3-hydroxymyristoyl]-beta-D-glucosaminyl 1-phosphate phosphohydrolase (rxn03130_c0), EC 3.6.1.54
   H2O + UDP-2,3-bis(3-hydroxytetradecanoyl)glucosamine => 2 H+ + UMP + Lipid X  (cytosol)
   KEGG R04549

14. D-glycero-beta-D-manno-heptose-7-phosphate aldose-ketose-isomerase (rxn03917_c0), EC 5.3.1.28
   Sedoheptulose7-phosphate => D-Glycero-D-manno-heptose7-phosphate  (cytosol)
   KEGG R09768

15. ATP:D-glycero-beta-D-manno-heptose 7-phosphate 1-phosphotransferase (rxn03918_c0), EC 2.7.1.167
   ATP + D-Glycero-D-manno-heptose7-phosphate => ADP + H+ + D-Glycero-D-manno-heptose1-7-bisphosphate  (cytosol)
   KEGG R05646

16. D-glycero-beta-D-manno-heptose 1,7-bisphosphate 7-phosphohydrolase (rxn03919_c0), EC 3.1.3.82
   H2O + D-Glycero-D-manno-heptose1-7-bisphosphate => Phosphate + D-Glycero-D-manno-heptose1-phosphate  (cytosol)
   KEGG R05647

17. ATP:D-glycero-beta-D-manno-heptose 1-phosphate adenylyltransferase (rxn03916_c0), EC 2.7.7.70
   ATP + D-Glycero-D-manno-heptose1-phosphate => PPi + ADP-D-glycero-D-manno-heptose  (cytosol)
   KEGG R05644

18. ADP-D-glycero-D-manno-heptose 6-epimerase (rxn03511_c0), EC 5.1.3.20
   ADP-D-glycero-D-manno-heptose => ADP-L-glycero-D-manno-heptose  (cytosol)
   KEGG R05176